A KEGG organism pathway
Organism: Nonlabens ponticola (Prokaryotes > Bacteria > Bacteroidota > Nonlabens)
The steps and any description are KEGG's general ones. This genome's genes are matched to them by orthology.
Only part of this genome's gene assignments is listed here.

Genes
EJ995_09845: N-acetylmuramoyl-L-alanine amidase [K01448; EC 3.5.1.28]
EJ995_00120: TolC family protein [K12340]

Name of this pathway: Cationic antimicrobial peptide (CAMP) resistance - Nonlabens ponticola
KEGG pathway noj01503
Class: Human Diseases > Drug resistance: antimicrobial
